One subsystem of EMBL GEMs Ectothiorhodospira marina DSM 241, a genome-scale metabolic model of Ectothiorhodospira marina DSM 241: 7 reactions and 7 genes.
The model file names no subsystems; reactions are grouped by the subsystem or pathway that their identifiers have in BiGG, VMH, KEGG or MetaCyc, so a group may be only a fragment of its pathway.

reaction | equation | compartment | EC | gene rule | PMID
Glutaminase | L-Glutamine + H2O -> L-Glutamate + Ammonium | periplasm | 6.3.5.5 | - | -
Glutamine synthetase | ATP + L-Glutamate + Ammonium -> ADP + L-Glutamine + H+ + Phosphate | cytosol | 6.3.1.2 | WP_090252208.1 | -
Glutaminase | L-Glutamine + H2O -> L-Glutamate + Ammonium | cytosol | 6.3.5.5 | WP_090253369.1 | -
Glutamate Decarboxylase | L-Glutamate + H+ -> 4-Aminobutanoate + CO2 | cytosol | 4.1.1.15 | WP_090252346.1 | -
Glutamate dehydrogenase  NAD | L-Glutamate + H2O + NAD+ -> 2-Oxoglutarate + H+ + NADH + Ammonium | cytosol | 1.4.1.4 | WP_090254714.1 | -
Glutamate dehydrogenase (NADP) | L-Glutamate + H2O + NADP+ <-> 2-Oxoglutarate + H+ + NADPH + Ammonium | cytosol | 1.4.1.4 | WP_090249752.1 or WP_090254714.1 | -
Glutamate synthase (NADPH) | 2-Oxoglutarate + L-Glutamine + H+ + NADPH -> 2 L-Glutamate + NADP+ | cytosol | 1.4.1.13 | WP_090254561.1 and WP_090254563.1 | -

Subsystem: Glutamate metabolism